MapMan bin: Protein homeostasis > ubiquitin-proteasome system > N-degron pathways > Pro/N-degron pathway
Species: Spirodela polyrhiza
Database: MapMan bin assignment (MapMan store resource 545)
Identifier: 19.2.1.3
Parent bin: Protein homeostasis > ubiquitin-proteasome system > N-degron pathways
Child terms with annotated genes: Protein homeostasis > ubiquitin-proteasome system > N-degron pathways > Pro/N-degron pathway > GID ubiquitination complex (11)

Protein homeostasis > ubiquitin-proteasome system > N-degron pathways > Pro/N-degron pathway > GID ubiquitination complex (11):
spipo12g0003600, spipo12g0013400, spipo16g0040900, spipo16g0056200, spipo1g0004300, spipo1g0012300, spipo1g0021000, spipo22g0038900, spipo24g0028500, spipo2g0070000, spipo4g0071700
